L-phenylalanine degradation in Xiphophorus maculatus

Class: Amino-acid degradation. Proteins placed by automatic annotation (unreviewed entries).

Sub-pathway: acetoacetate and fumarate from L-phenylalanine
Step 1 of 6: phenylalanine 4-monooxygenase (EC 1.14.16.1). Genes: ENSXMAG00000017271.2 (M4AS79)
  (6R)-L-erythro-5,6,7,8-tetrahydrobiopterin + L-phenylalanine + O2 = (4aS,6R)-4a-hydroxy-L-erythro-5,6,7,8-tetrahydrobiopterin + L-tyrosine [RHEA:20273]
Step 2 of 6: tyrosine transaminase (EC 2.6.1.5); aromatic-amino-acid transaminase (EC 2.6.1.57). Genes: ENSXMAG00000009040.2 (M4A3N9)
  L-tyrosine + 2-oxoglutarate = 3-(4-hydroxyphenyl)pyruvate + L-glutamate [RHEA:15093]
Step 4 of 6: homogentisate 1,2-dioxygenase (EC 1.13.11.5). Genes: ENSXMAG00000019018.2 (M4AX60)
  homogentisate + O2 = 4-maleylacetoacetate + H(+) [RHEA:15449]
Step 5 of 6: maleylacetoacetate isomerase (EC 5.2.1.2); glutathione transferase (EC 2.5.1.18). Genes: ENSXMAG00000015074.2 (M4AKX4)
  4-maleylacetoacetate = 4-fumarylacetoacetate [RHEA:14817]
  RX + glutathione = an S-substituted glutathione + a halide anion + H(+) [RHEA:16437]
Step 6 of 6: fumarylacetoacetase (EC 3.7.1.2). Genes: ENSXMAG00000001743.2 (M3ZHQ6)
  4-fumarylacetoacetate + H2O = acetoacetate + fumarate + H(+) [RHEA:10244]
